Protein sumoylation in Gomphillus americanus

Class: Protein modification. Proteins placed by automatic annotation (unreviewed entries).

Other members. Genes: GOMPHAMPRED_000439 (A0A8H3EIJ3), GOMPHAMPRED_001491 (A0A8H3F739), GOMPHAMPRED_001775 (A0A8H3IG00)
